LPS core biosynthesis in Nonomuraea zeae

Class: Bacterial outer membrane biogenesis. Proteins placed by automatic annotation (unreviewed entries).

Other members. Genes: ETD85_52665 (A0A5S4FHT0)
